Terpenoid backbone biosynthesis - Malaciobacter mytili
KEGG pathway amyt00900
Organism: Malaciobacter mytili (Prokaryotes > Bacteria > Campylobacterota > Malaciobacter)
The steps and any description are KEGG's general ones. This genome's genes are matched to them by orthology.
Class: Metabolism > Metabolism of terpenoids and polyketides

## C5 isoprenoid biosynthesis, non-mevalonate pathway (module M00096, partly present)
1) D-Glyceraldehyde 3-phosphate + Pyruvate <=> 1-Deoxy-D-xylulose 5-phosphate. Pyruvate + D-Glyceraldehyde 3-phosphate <=> 1-Deoxy-D-xylulose 5-phosphate + CO2 (R05636, EC 2.2.1.7). Catalysed by 1-deoxy-D-xylulose-5-phosphate synthase: dxs (AMYT_0304).
2) 1-Deoxy-D-xylulose 5-phosphate => 2-C-Methyl-D-erythritol 4-phosphate. 2-C-Methyl-D-erythritol 4-phosphate + NADP+ <=> 1-Deoxy-D-xylulose 5-phosphate + NADPH + H+ (R05688, EC 1.1.1.267). Catalysed by 1-deoxy-D-xylulose-5-phosphate reductoisomerase: dxr (AMYT_0250).
3) 2-C-Methyl-D-erythritol 4-phosphate => 4-(Cytidine 5'-diphospho)-2-C-methyl-D-erythritol. 2-C-Methyl-D-erythritol 4-phosphate + CTP <=> 4-(Cytidine 5'-diphospho)-2-C-methyl-D-erythritol + Diphosphate (R05633, EC 2.7.7.60). Catalysed by 2-C-methyl-D-erythritol 4-phosphate cytidylyltransferase / 2-C-methyl-D-erythritol 2,4-cyclodiphosphate synthase: ispDF (AMYT_0160).
4) 4-(Cytidine 5'-diphospho)-2-C-methyl-D-erythritol => 2-Phospho-4-(cytidine 5'-diphospho)-2-C-methyl-D-erythritol. 4-(Cytidine 5'-diphospho)-2-C-methyl-D-erythritol + ATP <=> 2-Phospho-4-(cytidine 5'-diphospho)-2-C-methyl-D-erythritol + ADP (R05634, EC 2.7.1.148). Catalysed by 4-diphosphocytidyl-2-C-methyl-D-erythritol kinase: ispE (AMYT_0325).
5) 2-Phospho-4-(cytidine 5'-diphospho)-2-C-methyl-D-erythritol => 2-C-Methyl-D-erythritol 2,4-cyclodiphosphate. 2-Phospho-4-(cytidine 5'-diphospho)-2-C-methyl-D-erythritol <=> 2-C-Methyl-D-erythritol 2,4-cyclodiphosphate + CMP (R05637, EC 4.6.1.12). Catalysed by 2-C-methyl-D-erythritol 4-phosphate cytidylyltransferase / 2-C-methyl-D-erythritol 2,4-cyclodiphosphate synthase: ispDF.
6) 2-C-Methyl-D-erythritol 2,4-cyclodiphosphate => 1-Hydroxy-2-methyl-2-butenyl 4-diphosphate. 2-C-Methyl-D-erythritol 2,4-cyclodiphosphate + 2 Reduced ferredoxin <=> 1-Hydroxy-2-methyl-2-butenyl 4-diphosphate + H2O + 2 Oxidized ferredoxin (R08689, EC 1.17.7.1). Catalysed by (E)-4-hydroxy-3-methylbut-2-enyl-diphosphate synthase: ispG (AMYT_0860). Alternatively: 1-Hydroxy-2-methyl-2-butenyl 4-diphosphate + H2O + Oxidized flavodoxin <=> 2-C-Methyl-D-erythritol 2,4-cyclodiphosphate + Reduced flavodoxin (R10859, EC 1.17.7.3). Catalysed by (E)-4-hydroxy-3-methylbut-2-enyl-diphosphate synthase: ispG.
7) 1-Hydroxy-2-methyl-2-butenyl 4-diphosphate => Isopentenyl diphosphate. 1-Hydroxy-2-methyl-2-butenyl 4-diphosphate + 2 Reduced ferredoxin + 2 H+ <=> Isopentenyl diphosphate + 2 Oxidized ferredoxin + H2O (R05884, EC 1.17.7.4). Catalysed by 4-hydroxy-3-methylbut-2-en-1-yl diphosphate reductase: ispH (AMYT_0356).
8) Isopentenyl diphosphate <=> Dimethylallyl diphosphate. Reaction R01123. No gene is listed for this step.

## C10-C20 isoprenoid biosynthesis, bacteria (module M00364, partly present)
1) Dimethylallyl diphosphate + Isopentenyl diphosphate => Geranyl diphosphate. Dimethylallyl diphosphate + Isopentenyl diphosphate <=> Diphosphate + Geranyl diphosphate (R01658, EC 2.5.1.1). Catalysed by geranylgeranyl diphosphate synthase, type II: ispA (AMYT_0547).
2) Geranyl diphosphate + Isopentenyl diphosphate => trans,trans-Farnesyl diphosphate. Geranyl diphosphate + Isopentenyl diphosphate <=> Diphosphate + trans,trans-Farnesyl diphosphate (R02003, EC 2.5.1.10). Catalysed by geranylgeranyl diphosphate synthase, type II: ispA.
3) trans,trans-Farnesyl diphosphate + Isopentenyl diphosphate => Geranylgeranyl diphosphate. trans,trans-Farnesyl diphosphate + Isopentenyl diphosphate <=> Diphosphate + Geranylgeranyl diphosphate (R02061, EC 2.5.1.29). Catalysed by geranylgeranyl diphosphate synthase, type II: ispA.

## Further reactions
* trans-Anhydromevalonate 5-phosphate => Isopentenyl phosphate. trans-Anhydromevalonate 5-phosphate <=> Isopentenyl phosphate + CO2 (R12895, EC 4.1.1.126). Catalysed by flavin prenyltransferase: ubiX (AMYT_1734).
* 1-Hydroxy-2-methyl-2-butenyl 4-diphosphate => Dimethylallyl diphosphate. Dimethylallyl diphosphate + 2 Oxidized ferredoxin + H2O <=> 1-Hydroxy-2-methyl-2-butenyl 4-diphosphate + 2 Reduced ferredoxin + 2 H+ (R08210, EC 1.17.7.4). Catalysed by 4-hydroxy-3-methylbut-2-en-1-yl diphosphate reductase: ispH.
* trans,trans-Farnesyl diphosphate => di-trans,poly-cis-Undecaprenyl diphosphate. trans,trans-Farnesyl diphosphate + 8 Isopentenyl diphosphate <=> di-trans,poly-cis-Undecaprenyl diphosphate + 8 Diphosphate (R06447, EC 2.5.1.31). Catalysed by undecaprenyl diphosphate synthase: ispU (AMYT_2585).
* trans,trans-Farnesyl diphosphate => all-trans-Octaprenyl diphosphate. trans,trans-Farnesyl diphosphate + 5 Isopentenyl diphosphate <=> all-trans-Octaprenyl diphosphate + 5 Diphosphate (R09248, EC 2.5.1.90). Catalysed by octaprenyl-diphosphate synthase: ispB (AMYT_0487).
